# Cell division > cell cycle organisation > chromosome segregation > centromere assembly and maintenance > chromosome passenger complex (CPC)

Organism: Beta vulgaris subsp. vulgaris
Source: MapMan bin assignment (MapMan store resource 534)

Cell division > cell cycle organisation > chromosome segregation > centromere assembly and maintenance > chromosome passenger complex (CPC) > kinase component beta-AURORA (2):
- bv8_195480_umzi
- bv6_153260_nnfj

Cell division > cell cycle organisation > chromosome segregation > centromere assembly and maintenance > chromosome passenger complex (CPC) > component INCENP/WYRD (1):
bv4_090500_dskx

Cell division > cell cycle organisation > chromosome segregation > centromere assembly and maintenance > chromosome passenger complex (CPC) > component BORR (1):
bv4_076370_auik

Identifier: 13.2.3.2.1
Parent bin: Cell division > cell cycle organisation > chromosome segregation > centromere assembly and maintenance
Child terms with annotated genes: Cell division > cell cycle organisation > chromosome segregation > centromere assembly and maintenance > chromosome passenger complex (CPC) > kinase component beta-AURORA (2); Cell division > cell cycle organisation > chromosome segregation > centromere assembly and maintenance > chromosome passenger complex (CPC) > component INCENP/WYRD (1); Cell division > cell cycle organisation > chromosome segregation > centromere assembly and maintenance > chromosome passenger complex (CPC) > component BORR (1)
